1-deoxy-D-xylulose 5-phosphate biosynthesis in Nocardioides kongjuensis

Class: Metabolic intermediate biosynthesis. Proteins placed by automatic annotation (unreviewed entries).

Sub-pathway: 1-deoxy-D-xylulose 5-phosphate from D-glyceraldehyde 3-phosphate and pyruvate
Step 1 of 1: 1-deoxy-D-xylulose-5-phosphate synthase (EC 2.2.1.7). Genes: dxs (BJ958_001647, A0A852R941)
  D-glyceraldehyde 3-phosphate + pyruvate + H(+) = 1-deoxy-D-xylulose 5-phosphate + CO2 [RHEA:12605]
